Organism: Mastigocoleus testarum BC008. Proteins placed by automatic annotation (unreviewed entries).

Sub-pathway: cob(II)yrinate a,c-diamide from sirohydrochlorin (anaerobic route)
Step 6 of 10: cobalt-precorrin-5B (C(1))-methyltransferase (EC 2.1.1.195). Genes: cbiD (BC008_10275, A0A0V7ZDK4)
  Co-precorrin-5B + S-adenosyl-L-methionine = Co-precorrin-6A + S-adenosyl-L-homocysteine [RHEA:26285]
Step 10 of 10: cobyrinate a,c-diamide synthase (glutamine-hydrolyzing) (EC 6.3.5.11). Genes: cbiA (BC008_30930, A0A0V7ZT26)
  cob(II)yrinate + 2 L-glutamine + 2 ATP + 2 H2O = cob(II)yrinate a,c diamide + 2 L-glutamate + 2 ADP + 2 phosphate + 2 H(+) [RHEA:26289]

Sub-pathway: adenosylcobalamin from cob(II)yrinate a,c-diamide
Step 5 of 7: adenosylcobinamide-phosphate guanylyltransferase (EC 2.7.7.62); adenosylcobinamide kinase (EC 2.7.1.156). Genes: BC008_12590 (A0A0V7ZF54)
  adenosylcob(III)inamide phosphate + GTP + H(+) = adenosylcob(III)inamide-GDP + diphosphate [RHEA:22712]
  adenosylcob(III)inamide + ATP = adenosylcob(III)inamide phosphate + ADP + H(+) [RHEA:15769]
  adenosylcob(III)inamide + GTP = adenosylcob(III)inamide phosphate + GDP + H(+) [RHEA:15765]
Step 7 of 7: adenosylcobinamide-GDP ribazoletransferase (EC 2.7.8.26). Genes: cobS (BC008_03535, A0A0V7ZYC3)
  alpha-ribazole 5'-phosphate + adenosylcob(III)inamide-GDP = adenosylcob(III)alamin 5'-phosphate + GMP + H(+) [RHEA:23560]
  alpha-ribazole + adenosylcob(III)inamide-GDP = adenosylcob(III)alamin + GMP + H(+) [RHEA:16049]

Not placed at a step:
Member: threonine-phosphate decarboxylase (EC 4.1.1.81). Genes: BC008_32675 (A0A0V7ZUX7)
  O-phospho-L-threonine + H(+) = (R)-1-aminopropan-2-yl phosphate + CO2 [RHEA:11492]
Member: tRNA (guanine(46)-N(7))-methyltransferase (EC 2.1.1.33). Genes: BC008_40020 (A0A0V7ZJB2)
  guanosine(46) in tRNA + S-adenosyl-L-methionine = N(7)-methylguanosine(46) in tRNA + S-adenosyl-L-homocysteine [RHEA:42708]
Other members. Genes: BC008_08325 (A0A0V7ZDV6), BC008_10290 (A0A0V7ZE76), BC008_11050 (A0A0V7ZE89), cobQ (BC008_11650, A0A0V7ZEH5), cbiN (BC008_14235, A0A0V7ZGB7), cbiM (BC008_14240, A0A0V7ZGP8), BC008_25410 (A0A0V7ZPE0), cobD (BC008_26590, A0A0V7ZQY1), BC008_30495 (A0A0V7ZT56), BC008_31260 (A0A0V7ZT94), BC008_44630 (A0A0V8A0P4)

Pathway: adenosylcobalamin biosynthesis (cofactor biosynthesis) in Mastigocoleus testarum BC008.
